Organism: Mycoplasmopsis glycophila. Proteins placed by automatic annotation (unreviewed entries).

Sub-pathway: L-seryl-tRNA(Sec) from L-serine and tRNA(Sec)
Step 1 of 1: serine--tRNA ligase (EC 6.1.1.11). Genes: serS (NCTC10194_00055, A0A449AU59)
  tRNA(Ser) + L-serine + ATP = L-seryl-tRNA(Ser) + AMP + diphosphate + H(+) [RHEA:12292]
  tRNA(Sec) + L-serine + ATP = L-seryl-tRNA(Sec) + AMP + diphosphate + H(+) [RHEA:42580]

Pathway: selenocysteinyl-tRNA(Sec) biosynthesis (aminoacyl-trna biosynthesis) in Mycoplasmopsis glycophila.
